5-phospho-alpha-D-ribose 1-diphosphate biosynthesis in Strix occidentalis caurina

Class: Metabolic intermediate biosynthesis. Proteins placed by automatic annotation (unreviewed entries).

Sub-pathway: 5-phospho-alpha-D-ribose 1-diphosphate from D-ribose 5-phosphate (route I)
Step 1 of 1: ribose-phosphate diphosphokinase (EC 2.7.6.1). Genes: ENSSOCG00000001120.1 (A0A8D0EJD5)
  D-ribose 5-phosphate + ATP = 5-phospho-alpha-D-ribose 1-diphosphate + AMP + H(+) [RHEA:15609]

Not placed at a step:
Other members. Genes: ENSSOCG00000012817.1 (A0A8D0FHN5)
